L-histidine biosynthesis in Pseudorhodoplanes sinuspersici

Class: Amino-acid biosynthesis. Proteins placed by automatic annotation (unreviewed entries).

Sub-pathway: L-histidine from 5-phospho-alpha-D-ribose 1-diphosphate
Step 1 of 9: ATP phosphoribosyltransferase (EC 2.4.2.17). Genes: hisG (CAK95_13220, A0A1W6ZRQ0)
  1-(5-phospho-beta-D-ribosyl)-ATP + diphosphate = 5-phospho-alpha-D-ribose 1-diphosphate + ATP [RHEA:18473]
Step 2 of 9: phosphoribosyl-ATP diphosphatase (EC 3.6.1.31). Genes: hisE (CAK95_04675, A0A1W6ZM67), hisE (CAK95_08785, A0A1W6ZP74)
  1-(5-phospho-beta-D-ribosyl)-ATP + H2O = 1-(5-phospho-beta-D-ribosyl)-5'-AMP + diphosphate + H(+) [RHEA:22828]
Step 3 of 9: phosphoribosyl-AMP cyclohydrolase (EC 3.5.4.19); phosphoribosyl-ATP diphosphatase (EC 3.6.1.31). Genes: hisI (CAK95_20805, A0A1W6ZV79)
  1-(5-phospho-beta-D-ribosyl)-5'-AMP + H2O = 1-(5-phospho-beta-D-ribosyl)-5-[(5-phospho-beta-D-ribosylamino)methylideneamino]imidazole-4-carboxamide [RHEA:20049]
  1-(5-phospho-beta-D-ribosyl)-ATP + H2O = 1-(5-phospho-beta-D-ribosyl)-5'-AMP + diphosphate + H(+) [RHEA:22828]
Step 4 of 9: 1-(5-phosphoribosyl)-5-[(5-phosphoribosylamino)methylideneamino]imidazole-4-carboxamide isomerase (EC 5.3.1.16). Genes: hisA (CAK95_07970, A0A1W6ZNQ4)
  1-(5-phospho-beta-D-ribosyl)-5-[(5-phospho-beta-D-ribosylamino)methylideneamino]imidazole-4-carboxamide = 5-[(5-phospho-1-deoxy-D-ribulos-1-ylimino)methylamino]-1-(5-phospho-beta-D-ribosyl)imidazole-4-carboxamide [RHEA:15469]
Step 5 of 9: imidazole glycerol-phosphate synthase (EC 4.3.2.10). Genes: hisF (CAK95_07965, A0A1W6ZNY3)
  5-[(5-phospho-1-deoxy-D-ribulos-1-ylimino)methylamino]-1-(5-phospho-beta-D-ribosyl)imidazole-4-carboxamide + L-glutamine = D-erythro-1-(imidazol-4-yl)glycerol 3-phosphate + 5-amino-1-(5-phospho-beta-D-ribosyl)imidazole-4-carboxamide + L-glutamate + H(+) [RHEA:24793]
Step 5 of 9: imidazole glycerol-phosphate synthase (EC 4.3.2.10); glutaminase (EC 3.5.1.2). Genes: hisH (CAK95_07975, A0A1W6ZQI5)
  5-[(5-phospho-1-deoxy-D-ribulos-1-ylimino)methylamino]-1-(5-phospho-beta-D-ribosyl)imidazole-4-carboxamide + L-glutamine = D-erythro-1-(imidazol-4-yl)glycerol 3-phosphate + 5-amino-1-(5-phospho-beta-D-ribosyl)imidazole-4-carboxamide + L-glutamate + H(+) [RHEA:24793]
  L-glutamine + H2O = L-glutamate + NH4(+) [RHEA:15889]
Step 6 of 9: imidazoleglycerol-phosphate dehydratase (EC 4.2.1.19). Genes: hisB (CAK95_07985, A0A1W6ZNQ3)
  D-erythro-1-(imidazol-4-yl)glycerol 3-phosphate = 3-(imidazol-4-yl)-2-oxopropyl phosphate + H2O [RHEA:11040]
Step 7 of 9: histidinol-phosphate transaminase (EC 2.6.1.9). Genes: hisC (CAK95_12130, A0A1W6ZZX8)
  L-histidinol phosphate + 2-oxoglutarate = 3-(imidazol-4-yl)-2-oxopropyl phosphate + L-glutamate [RHEA:23744]
Step 8 of 9: histidinol-phosphatase (EC 3.1.3.15). Genes: CAK95_16475 (A0A1W6ZUQ6)
  L-histidinol phosphate + H2O = L-histidinol + phosphate [RHEA:14465]
Step 9 of 9: histidinol dehydrogenase (EC 1.1.1.23). Genes: hisD (CAK95_11285, A0A1W6ZS78)
  L-histidinol + 2 NAD(+) + H2O = L-histidine + 2 NADH + 3 H(+) [RHEA:20641]
